AMP biosynthesis via de novo pathway in Streptomyces jeddahensis

Class: Purine metabolism. Proteins placed by automatic annotation (unreviewed entries).

Sub-pathway: AMP from IMP
Step 1 of 2: adenylosuccinate synthase (EC 6.3.4.4). Genes: purA (STSP_01820, A0A177I251)
  IMP + L-aspartate + GTP = N(6)-(1,2-dicarboxyethyl)-AMP + GDP + phosphate + 2 H(+) [RHEA:15753]
Step 2 of 2: adenylosuccinate lyase (EC 4.3.2.2). Genes: purB_1 (STSP_05070, A0A177HZZ0)
  N(6)-(1,2-dicarboxyethyl)-AMP = fumarate + AMP [RHEA:16853]
  (2S)-2-[5-amino-1-(5-phospho-beta-D-ribosyl)imidazole-4-carboxamido]succinate = 5-amino-1-(5-phospho-beta-D-ribosyl)imidazole-4-carboxamide + fumarate [RHEA:23920]
Step 2 of 2: adenylosuccinate lyase (EC 4.3.2.2). Genes: purB_2 (STSP_57540, A0A177HIW9)
  (2S)-2-[5-amino-1-(5-phospho-beta-D-ribosyl)imidazole-4-carboxamido]succinate = 5-amino-1-(5-phospho-beta-D-ribosyl)imidazole-4-carboxamide + fumarate [RHEA:23920]
  N(6)-(1,2-dicarboxyethyl)-AMP = fumarate + AMP [RHEA:16853]
